Chromatin organisation > nucleosome remodeling > ISWI chromatin remodeling complexes > ISWI-CDD complex > component DDR
Triticum turgidum, MapMan bin assignment (PLAZA 5.0)

Identifier: 12.4.2.4.1
Parent bin: Chromatin organisation > nucleosome remodeling > ISWI chromatin remodeling complexes > ISWI-CDD complex

Genes assigned to this bin (10):
TRITD2Av1G107370, TRITD2Bv1G114850, TRITD3Av1G023200, TRITD3Av1G038060, TRITD3Bv1G026860, TRITD3Bv1G046780, TRITD5Av1G222340, TRITD5Bv1G221490, TRITD7Av1G066570, TRITD7Bv1G042580
